MapMan bin: Protein biosynthesis > organelle machinery > plastidial ribosome > small ribosomal subunit proteome > component psRPS8
Species: Oryza sativa ssp. indica
Database: MapMan bin assignment (PLAZA 5.0)
Identifier: 17.7.2.2.8
Parent bin: Protein biosynthesis > organelle machinery > plastidial ribosome > small ribosomal subunit proteome

Genes assigned to this bin (1):
- OsR498G0306649400.01
